MapMan bin: Carbohydrate metabolism > sucrose metabolism > degradation > hexokinase
Species: Magnolia biondii
Database: MapMan bin assignment (PLAZA 5.0)
Identifier: 3.1.4.3
Parent bin: Carbohydrate metabolism > sucrose metabolism > degradation

Genes assigned to this bin (5):
- MBI01_g10123_MAGBIO
- MBI04_g34409_MAGBIO
- MBI05_g15358_MAGBIO
- MBI13_g04770_MAGBIO
- MBI16_g35809_MAGBIO
